Pyrroloquinoline quinone biosynthesis in Paraburkholderia antibiotica

Class: Cofactor biosynthesis. Proteins placed by automatic annotation (unreviewed entries).

Member: pyrroloquinoline-quinone synthase (EC 1.3.3.11). Genes: pqqC (HHL14_06550, A0A7X9ZXM1)
  6-(2-amino-2-carboxyethyl)-7,8-dioxo-1,2,3,4,7,8-hexahydroquinoline-2,4-dicarboxylate + 3 O2 = pyrroloquinoline quinone + 2 H2O2 + 2 H2O + H(+) [RHEA:10692]
Member: PqqA peptide cyclase (EC 1.21.98.4). Genes: pqqE (HHL14_06560, A0A7X9ZXC5)
  [PQQ precursor protein] + S-adenosyl-L-methionine = E-Y cross-linked-[PQQ precursor protein] + 5'-deoxyadenosine + L-methionine + H(+) [RHEA:56836]
Other members. Genes: pqqA (HHL14_06435, A0A7X9X319), pqqD (HHL14_06555, A0A7X9ZVT6), pqqB (HHL14_06545, A0A7X9ZW14)
